# RNA degradation - Candidatus Filomicrobium marinum Y
KEGG pathway fiy03018
Organism: Candidatus Filomicrobium marinum Y (Prokaryotes > Bacteria > Alphaproteobacteria > Filomicrobium)
Projected from a reference pathway through KEGG orthologs, so not all of it need apply to this organism.
Class: Genetic Information Processing > Folding, sorting and degradation

The correct processing, quality control and turnover of cellular RNA molecules are critical to many aspects in the expression of genetic information. In eukaryotes, two major pathways of mRNA decay exist and both pathways are initiated by poly(A) shortening of the mRNA. In the 5' to 3' pathway, this is followed by decapping which then permits the 5' to 3' exonucleolytic degradation of transcripts. In the 3' to 5' pathway, the exosome, a large multisubunit complex, plays a key role. The exosome exists in archaeal cells, too. In bacteria, endoribonuclease E, a key enzyme involved in RNA decay and processing, organizes a protein complex called degradosome. RNase E or R interacts with the phosphate-dependent exoribonuclease polynucleotide phosphorylase, DEAD-box helicases, and additional factors in the RNA-degrading complex.

[Genes]
rppH (BN1229_v1_1140): RNA pyrophosphohydrolase [K08311; EC 3.6.1.-]
rne (BN1229_v1_0024): Ribonuclease E [K08300; EC 3.1.26.12]
eno (BN1229_v1_3099): enolase [K01689; EC 4.2.1.11]
pnp (BN1229_v1_2238): polynucleotide phosphorylase/polyadenylase [K00962; EC 2.7.7.8]
rhlE (BN1229_v1_2873): ATP-dependent RNA helicase RhlE [K11927; EC 5.6.2.7]
RNR (BN1229_v1_0351): Ribonuclease R [K12573; EC 3.1.13.1]
BN1229_v1_0530: DEAD/DEAH box helicase [K05592; EC 5.6.2.7]
recQ (BN1229_v1_0186): ATP-dependent DNA helicase RecQ [K03654; EC 5.6.2.4]
rho (BN1229_v1_1062): transcription termination factor [K03628]
BN1229_v1_2915: Beta-lactamase [K12574; EC 3.1.-.-]
dnaK (BN1229_v1_0853): chaperone Hsp70 in DNA biosynthesis/cell division [K04043]
groEL (BN1229_v1_0189): chaperone Hsp60, peptide-dependent ATPase, heat shock protein [K04077; EC 5.6.1.7]
groEL (BN1229_v1_2404): chaperone Hsp60, peptide-dependent ATPase, heat shock protein [K04077; EC 5.6.1.7]
hfq (BN1229_v1_3122): RNA-binding protein Hfq [K03666]
ppk (BN1229_v1_3925): Polyphosphate kinase [K00937; EC 2.7.4.1]
BN1229_v1_0999: Polyphosphate kinase 2 [K22468; EC 2.7.4.34]
BN1229_v1_1311: UDP-galactose-lipid carrier transferase [K22468; EC 2.7.4.34]
BN1229_v1_3816: conserved protein of unknown function [K22468; EC 2.7.4.34]
BN1229_v1_2405: Polynucleotide adenylyltransferase [K00970; EC 2.7.7.19]
